# Novobiocin biosynthesis - Thermococcus litoralis
KEGG pathway tlt00401
Organism: Thermococcus litoralis (Prokaryotes > Archaea > Methanobacteriota > Thermococcus)
Projected from a reference pathway through KEGG orthologs, so not all of it need apply to this organism.
Class: Metabolism > Biosynthesis of other secondary metabolites

## Reactions
- L-Tyrosine <=> 3-(4-Hydroxyphenyl)pyruvate. L-Tyrosine + 2-Oxoglutarate <=> 3-(4-Hydroxyphenyl)pyruvate + L-Glutamate (R00734, EC 2.6.1.1, 2.6.1.9). Catalysed by aspartate aminotransferase: OCC_05516, OCC_08839; histidinol-phosphate aminotransferase: OCC_11814, OCC_11984.
